Organism: Kalanchoe fedtschenkoi
Source: KfedtschenkoiCyc enzyme list, placed on PMN pathways by enzyme name (computationally predicted pathway/genome database)

Reactions in order:
1. 2 superoxide + 2 H+ => hydrogen peroxide + dioxygen (EC 1.15.1.1; location: periplasm (sensu Gram-negative Bacteria), cytosol)
   enzyme: superoxide dismutase, encoded by Kaladp0087s0162, Kaladp0622s0009, Kaladp0742s0004, Kaladp0024s0494, Kaladp0067s0099, Kaladp0033s0024, Kaladp0045s0159, Kaladp0085s0051, Kaladp0048s0142
2. 2 hydrogen peroxide => 2 H2O + dioxygen (EC 1.11.1.6, 1.11.1.21; location: periplasm (sensu Gram-negative Bacteria), cytosol)
   enzyme: catalase, encoded by Kaladp0108s0002, Kaladp0040s0593, Kaladp0114s0009, Kaladp0082s0023, Kaladp0052s0025, Kaladp0001s0016

Genes (15): Kaladp0087s0162, Kaladp0622s0009, Kaladp0742s0004, Kaladp0024s0494, Kaladp0067s0099, Kaladp0033s0024, Kaladp0045s0159, Kaladp0085s0051, Kaladp0048s0142, Kaladp0108s0002, Kaladp0040s0593, Kaladp0114s0009, Kaladp0082s0023, Kaladp0052s0025, Kaladp0001s0016

This is the pathway superoxide radicals degradation

Identifier: DETOX1-PWY
Synonyms: removal of superoxide radicals
Pathway class: Reactive Oxygen Species Degradation
Part of: reactive oxygen species degradation
Evidence in the reference record: experimental

Summary (from the reference record of this pathway):
General background: All organisms living in an aerobic environment are exposed to reactive oxygen species (ROS) that are formed through metabolic processes and various environmental stresses such as drought, air pollutants, UV light and high light intensities, chilling temperatures and external chemicals [PMID 11997379]. ROS such as superoxide- and hydroxyl radicals as well as hydrogen peroxide can cause significant damage to cell organelles accommodating vital metabolic processes such as photosynthesis and respiration. Plants have developed a defense system to face oxidative stress and scavenge oxidative radicals in form of enzymes that can detoxify ROS, such as superoxide dismutase (SOD) and catalase (CAT) (this pathway). Active oxygen species are produced during the beta-oxidation of fatty acids or as a result of photorespiration [PMID 8819328]. Arabidopsis thaliana, a member of the mustard family (oilseed plants) stores energy reserves preliminary as lipids that undergo β-oxidation during germination. As a result of that metabolic process H2O2 is produced which is detoxified by catalase. Superoxide radicals are by-products of any electron chain operating in plant cells which are disposed by superoxide dismutase. As a result ROS can be found in any compartment of the cell and plants have developed small gene families encoding for SOD and CAT that are operating in the various cell compartments [PMID 9765550] [PMID 9214587]. About the pathway: SOD's represent the first line of defense against ROS converting superoxide radicals to hydrogen peroxide and water. SOD's are differentiated with regard to their metal cofactor. There are iron-dependent, manganese-dependent and copper/zinc-dependent SOD's found in plants which differ not only by their metal cofactor but also by their subcellular location. FeSOD's are located in chloroplasts and are regarded as the most ancient SOD group. MnSOD's are found in the mitochondrion and the peroxisome and are structurally very similar to FeSOD's. The last group, the Cu-ZnSOD's operates in chloroplasts, the cytosol and even extracellular space. They are structurally very different from the other two SOD groups because of the different electrical properties of copper in comparison to iron or manganese that caused a major structural change of the protein [PMID 11997379]. To date seven SOD's have been identified Arabidopsis, three of them iron-dependent, three having copper as metal cofactor and one manganese-dependent SOD [PMID 1731963] [PMID 2263641] [PMID 9765550]. It has been demonstrated that a copper-chaperone (AtCCS, At1g12520) is crucial for the activation of all three Cu/Zn-dependent SOD's in Arabdiopsis. The SOD holoenzyme usually constitutes either a homodimer or a homotetramer. However, the exact composition of the SOD's in Arabidopsis is currently not known and remains to be verified (here displayed as polypeptides). Catalase is second in the defense line against active oxygen converting hydrogen peroxide into water and oxygen. Three genes encoding subunits of catalase and at least 6 catalase isoenzymes have been identified in Arabidopsis so far [PMID 12232134] [PMID 9214587] [PMID 8819328] [PMID 8668130]. Besides their implication in detoxifying ROS, catalase is thought to play a role in the signal transduction pathway in plants leading to the development of SAR (systemic aquired resistance) [PMID 7953568]. The functional protein of catalase is a tetramer but the question whether it exists as homo- or heterotetramer of the corresponding subunits remains to be investigated.
